Organism: Maridesulfovibrio salexigens DSM 2638. Proteins placed by automatic annotation (unreviewed entries).

Sub-pathway: AMP from IMP
Step 2 of 2: adenylosuccinate lyase (EC 4.3.2.2). Genes: Desal_3228 (C6C278)
  (2S)-2-[5-amino-1-(5-phospho-beta-D-ribosyl)imidazole-4-carboxamido]succinate = 5-amino-1-(5-phospho-beta-D-ribosyl)imidazole-4-carboxamide + fumarate [RHEA:23920]
  N(6)-(1,2-dicarboxyethyl)-AMP = fumarate + AMP [RHEA:16853]

Pathway: AMP biosynthesis via de novo pathway (purine metabolism) in Maridesulfovibrio salexigens DSM 2638.
